L-homoserine biosynthesis in Corynebacterium pseudopelargi
Subsystem of Corynebacterium-Pseudopelargi (paromita98/RECONSTRUCTION-OF-GENOME-SCALE-METABOLIC-MODEL), a genome-scale metabolic model of Corynebacterium pseudopelargi. It holds 4 reactions and 3 genes.

1. ATP:L-aspartate 4-phosphotransferase (rxn00337_c0), EC 2.7.2.4
   ATP + L-Aspartate ⇌ ADP + 4-Phospho-L-aspartate  (cytosol)
   Genes: NZ_CP033898_1_2209188_2207989

2. L-Aspartate-4-semialdehyde:NADP+ oxidoreductase (phosphorylating) (rxn01643_c0), EC 1.2.1.11
   Phosphate + NADP + L-Aspartate4-semialdehyde ⇌ H+ + NADPH + 4-Phospho-L-aspartate  (cytosol)
   Genes: NZ_CP033898_1_2207896_2206874

3. L-Homoserine:NAD+ oxidoreductase (rxn01301_c0), EC 1.1.1.3
   H+ + NADH + L-Aspartate4-semialdehyde → NAD + L-Homoserine  (cytosol)
   Genes: NZ_CP033898_1_1465225_1464005

4. L-Homoserine:NADP+ oxidoreductase (rxn01302_c0), EC 1.1.1.3
   H+ + NADPH + L-Aspartate4-semialdehyde → NADP + L-Homoserine  (cytosol)
   Genes: NZ_CP033898_1_1465225_1464005